reactive oxygen species degradation

Organism: Zea mays Ky21
Source: MaizeGDB_E2P2_Ky21 E2P2 pathway table (computationally predicted pathway/genome database)

Reaction steps:
[superoxide radicals degradation]
1. 2 superoxide + 2 H+ => hydrogen peroxide + dioxygen (EC 1.15.1.1; SUPEROX-DISMUT-RXN; location: periplasm (sensu Gram-negative Bacteria), cytosol)
   enzyme: superoxide dismutase, encoded by Zm00031ab009360, Zm00031ab017540, Zm00031ab025610, Zm00031ab040560, Zm00031ab281320, Zm00031ab293320, Zm00031ab296180, Zm00031ab343570, Zm00031ab361010, Zm00031ab391960, Zm00031ab393660, Zm00031ab410300, Zm00031ab429240, Zm00031ab430060, Zm00031ab437970
2. 2 hydrogen peroxide => 2 H2O + dioxygen (EC 1.11.1.6, 1.11.1.21; CATAL-RXN; location: periplasm (sensu Gram-negative Bacteria), cytosol)
   no enzyme is linked to this step in the database
3. hydrogen peroxide + Fe2+ => hydroxyl radical + OH- + Fe3+ (RXN-12540; spontaneous)
   follows step 1
4. 2 glutathione + hydrogen peroxide => glutathione disulfide + 2 H2O (EC 1.11.1.9; GLUTATHIONE-PEROXIDASE-RXN)
   enzyme: glutathione peroxidase, encoded by Zm00031ab016810, Zm00031ab076960, Zm00031ab194000, Zm00031ab409980, Zm00031ab447120
   follows step 1

Genes (20): Zm00031ab009360, Zm00031ab017540, Zm00031ab025610, Zm00031ab040560, Zm00031ab281320, Zm00031ab293320, Zm00031ab296180, Zm00031ab343570, Zm00031ab361010, Zm00031ab391960, Zm00031ab393660, Zm00031ab410300, Zm00031ab429240, Zm00031ab430060, Zm00031ab437970, Zm00031ab016810, Zm00031ab076960, Zm00031ab194000, Zm00031ab409980, Zm00031ab447120

Identifier: DETOX1-PWY-1
Synonyms: removal of superoxide radicals
Pathway class: Reactive Oxygen Species Degradation
Sub-pathways: superoxide radicals degradation
Evidence in the reference record: computational
